GMP biosynthesis in Actinokineospora bangkokensis

Class: Purine metabolism. Proteins placed by automatic annotation (unreviewed entries).

Sub-pathway: GMP from XMP (L-Gln route)
Step 1 of 1: GMP synthase (glutamine-hydrolyzing) (EC 6.3.5.2). Genes: guaA (BJP25_28500, A0A1Q9LEX1)
  XMP + L-glutamine + ATP + H2O = GMP + L-glutamate + AMP + diphosphate + 2 H(+) [RHEA:11680]
